# Carbapenem biosynthesis - Kosakonia radicincitans
KEGG pathway krd00332
Organism: Kosakonia radicincitans (Prokaryotes > Bacteria > Enterobacteria > Kosakonia)
The steps and any description are KEGG's general ones. This genome's genes are matched to them by orthology.
Class: Metabolism > Biosynthesis of other secondary metabolites

## Reactions
  L-Glutamate => L-Glutamyl 5-phosphate. ATP + L-Glutamate <=> ADP + L-Glutamyl 5-phosphate (R00239, EC 2.7.2.11). Catalysed by glutamate 5-kinase: A3780_03540.
  L-Glutamyl 5-phosphate => L-Glutamate 5-semialdehyde. L-Glutamate 5-semialdehyde + Orthophosphate + NADP+ <=> L-Glutamyl 5-phosphate + NADPH + H+ (R03313, EC 1.2.1.41). Catalysed by glutamate-5-semialdehyde dehydrogenase: A3780_03545.
